EMBL GEMs Sphingomonas wittichii RW1: Citric Acid Cycle
Organism: Sphingomonas wittichii RW1
12 reactions and 16 genes.
The model file names no subsystems; reactions are grouped by the subsystem or pathway that their identifiers have in BiGG, VMH, KEGG or MetaCyc, so a group may be only a fragment of its pathway.

1. Oxoglutarate dehydrogenase (dihydrolipoamide S-succinyltransferase), EC 2.3.1.61
   CoA + S Succinyldihydrolipoamide → Succinyl-CoA + Dihydrolipoamide  (cytosol)
   Genes: WP_011951608.1 or WP_011951899.1 or WP_011952140.1

2. Succinyl-CoA synthetase (ADP-forming), EC 6.2.1.5
   ATP + CoA + Succinate ⇌ ADP + Phosphate + Succinyl-CoA  (cytosol)
   Genes: WP_011952142.1 and WP_012049389.1

3. Fumarase, EC 4.2.1.2
   Fumarate + H2O ⇌ L-Malate  (cytosol)
   Genes: WP_012048923.1 or WP_012050845.1

4. Malate dehydrogenase, EC 1.1.1.37
   L-Malate + NAD+ ⇌ H+ + NADH + Oxaloacetate  (cytosol)
   Genes: WP_011952143.1

5. Citrate synthase, EC 2.3.3.3
   Acetyl-CoA + H2O + Oxaloacetate → Citrate + CoA + H+  (cytosol)
   Genes: WP_012049403.1

6. Aconitase, EC 4.2.1.3
   Citrate ⇌ Isocitrate  (cytosol)
   Genes: WP_012048939.1 or WP_012048940.1

7. Aconitase (half-reaction B, Isocitrate hydro-lyase), EC 4.2.1.3
   Cis-Aconitate + H2O ⇌ Isocitrate  (cytosol)
   Genes: WP_012048939.1 or WP_012048940.1

8. Isocitrate dehydrogenase (NADP), EC 1.1.1.42
   Isocitrate + NADP+ ⇌ 2-Oxoglutarate + CO2 + NADPH  (cytosol)
   Genes: WP_011951305.1

9. 2-Oxogluterate dehydrogenase, EC 2.3.1.61
   2-Oxoglutarate + CoA + NAD+ → CO2 + NADH + Succinyl-CoA  (cytosol)
   Genes: WP_011952140.1 and WP_011952141.1 and WP_011952677.1

10. Aconitase (half-reaction A, Citrate hydro-lyase), EC 4.2.1.3
   Citrate ⇌ Cis-Aconitate + H2O  (cytosol)
   Genes: WP_012048939.1 or WP_012048940.1

11. Citrate lyase, EC 4.1.3.6
   Citrate → Acetate + Oxaloacetate  (cytosol)
   Genes: WP_012049428.1

12. Succinate dehydrogenase, EC 1.3.5.1
   FADH2 + Fumarate → FAD + Succinate  (cytosol)
   Genes: WP_011952412.1